EMBL GEMs Oceanobacillus senegalensis Marseille P3587: Vitamins and Cofactor Biosynthesis
Organism: Oceanobacillus senegalensis Marseille P3587
5 reactions and 3 genes.
The model file names no subsystems; reactions are grouped by the subsystem or pathway that their identifiers have in BiGG, VMH, KEGG or MetaCyc, so a group may be only a fragment of its pathway.

1. Acyl Carrier Protein Synthase, EC 3.6.1.-
   CoA + H2O → 2 H+ + Pantetheine 4'-phosphate + Adenosine 3',5'-bisphosphate  (cytosol)
   Genes: WP_085993913.1

2. Hydroxymethylpyrimidine kinase (CTP)
   4-Amino-5-hydroxymethyl-2-methylpyrimidine + CTP → 4-Amino-2-methyl-5-phosphomethylpyrimidine + CDP + H+  (cytosol)
   Genes: WP_085993534.1

3. Hydroxymethylpyrimidine kinase (UTP)
   4-Amino-5-hydroxymethyl-2-methylpyrimidine + UTP → 4-Amino-2-methyl-5-phosphomethylpyrimidine + H+ + UDP  (cytosol)
   Genes: WP_085993534.1

4. Hydroxymethylpyrimidine kinase (GTP)
   4-Amino-5-hydroxymethyl-2-methylpyrimidine + GTP → 4-Amino-2-methyl-5-phosphomethylpyrimidine + GDP + H+  (cytosol)
   Genes: WP_085993534.1

5. Phosphopantothenate-cysteine ligase, EC 6.3.2.5
   D-4'-Phosphopantothenate + CTP + L-Cysteine → N-((R)-4-Phosphopantothenoyl)-L-cysteine + CDP + H+ + Phosphate  (cytosol)
   Genes: WP_085992439.1